Lipid IV(A) biosynthesis in Candidatus Protochlamydia naegleriophila

Class: Glycolipid biosynthesis. Proteins placed by automatic annotation (unreviewed entries).

Sub-pathway: lipid IV(A) from (3R)-3-hydroxytetradecanoyl-[acyl-carrier-protein] and UDP-N-acetyl-alpha-D-glucosamine
Step 1 of 6: acyl-[acyl-carrier-protein]--UDP-N-acetylglucosamine O-acyltransferase (EC 2.3.1.129). Genes: lpxA (PNK_1969, A0A0U5JHV9)
  a (3R)-hydroxyacyl-[ACP] + UDP-N-acetyl-alpha-D-glucosamine = a UDP-3-O-[(3R)-3-hydroxyacyl]-N-acetyl-alpha-D-glucosamine + holo-[ACP] [RHEA:67812]
Step 2 of 6: UDP-3-O-acyl-N-acetylglucosamine deacetylase (EC 3.5.1.108). Genes: lpxC (PNK_1971, A0A0U5JEJ6)
  a UDP-3-O-[(3R)-3-hydroxyacyl]-N-acetyl-alpha-D-glucosamine + H2O = a UDP-3-O-[(3R)-3-hydroxyacyl]-alpha-D-glucosamine + acetate [RHEA:67816]
Step 6 of 6: tetraacyldisaccharide 4'-kinase (EC 2.7.1.130). Genes: lpxK (PNK_2123, A0A0U5JDY3)
  a lipid A disaccharide + ATP = a lipid IVA + ADP + H(+) [RHEA:67840]
